A KEGG organism pathway
Organism: Pseudomonas versuta (Prokaryotes > Bacteria > other Gammaproteobacteria > Pseudomonas)
The steps and any description are KEGG's general ones. This genome's genes are matched to them by orthology.

## Reaction sequence 1
1. L-Glutamate => 4-Aminobutanoate. L-Glutamate <=> 4-Aminobutanoate + CO2 (R00261, EC 4.1.1.15). Catalysed by glutamate decarboxylase: AOC04_00530.
2. 4-Aminobutanoate <=> Succinate semialdehyde. 4-Aminobutanoate + 2-Oxoglutarate <=> Succinate semialdehyde + L-Glutamate (R01648, EC 2.6.1.19). Catalysed by 4-aminobutyrate aminotransferase / (S)-3-amino-2-methylpropionate transaminase / 5-aminovalerate transaminase: AOC04_01675; 5-aminovalerate/4-aminobutyrate aminotransferase: AOC04_19650.
3. Succinate semialdehyde => Succinate. Succinate semialdehyde + NAD+ + H2O <=> Succinate + NADH + H+ (R00713, EC 1.2.1.16). Catalysed by succinate-semialdehyde dehydrogenase / glutarate-semialdehyde dehydrogenase: gabD (AOC04_19655). Alternatively: Succinate semialdehyde + NADP+ + H2O <=> Succinate + NADPH + H+ (R00714, EC 1.2.1.16, 1.2.1.79). Catalysed by succinate-semialdehyde dehydrogenase / glutarate-semialdehyde dehydrogenase: gabD.

## Further reactions
L-Glutamate <=> Ammonia + 2-Oxoglutarate. L-Glutamate + NAD+ + H2O <=> 2-Oxoglutarate + Ammonia + NADH + H+ (R00243, EC 1.4.1.2). Catalysed by glutamate dehydrogenase: AOC04_07175.
L-Glutamate <=> Ammonia + 2-Oxoglutarate. L-Glutamate + NADP+ + H2O <=> 2-Oxoglutarate + Ammonia + NADPH + H+ (R00248, EC 1.4.1.13, 1.4.1.4). Catalysed by glutamate dehydrogenase (NADP+): AOC04_00325; glutamate synthase (NADPH) large chain: gltB (AOC04_18630); glutamate synthase (NADPH) small chain: AOC04_18625.
L-Glutamine + 2-Oxoglutarate => L-Glutamate. 2 L-Glutamate + NADP+ <=> L-Glutamine + 2-Oxoglutarate + NADPH + H+ (R00114, EC 1.4.1.13). Catalysed by glutamate synthase (NADPH) large chain: gltB; glutamate synthase (NADPH) small chain: AOC04_18625.
L-Glutamate => L-Glutamine. ATP + L-Glutamate + Ammonia <=> ADP + Orthophosphate + L-Glutamine (R00253, EC 6.3.1.2). Catalysed by glutamine synthetase: AOC04_04085, AOC04_07750, AOC04_14210, AOC04_17115, glnA (AOC04_18980), AOC04_21195, AOC04_21205.
L-Glutamine => Ammonia + L-Glutamate. L-Glutamine + H2O <=> L-Glutamate + Ammonia (R00256, EC 3.5.1.2, 3.5.1.38, 6.3.5.5). Catalysed by glutaminase: AOC04_00525; carbamoyl-phosphate synthase large subunit: carB (AOC04_16835); carbamoyl-phosphate synthase small subunit: AOC04_16840; glutamin-(asparagin-)ase: AOC04_11755.
L-Glutamine => Carbamoyl phosphate. 2 ATP + L-Glutamine + HCO3- + H2O <=> 2 ADP + Orthophosphate + L-Glutamate + Carbamoyl phosphate (R00575, EC 6.3.5.5). Catalysed by carbamoyl-phosphate synthase large subunit: carB; carbamoyl-phosphate synthase small subunit: AOC04_16840.
2-Oxoglutaramate => 2-Oxoglutarate. 2-Oxoglutaramate + H2O <=> 2-Oxoglutarate + Ammonia (R00269, EC 3.5.1.3). Catalysed by omega-amidase: AOC04_01490.
L-Glutamine => D-Glucosamine 6-phosphate. L-Glutamine + D-Fructose 6-phosphate <=> L-Glutamate + D-Glucosamine 6-phosphate (R00768, EC 2.6.1.16). Catalysed by glutamine---fructose-6-phosphate transaminase (isomerizing): AOC04_06235, AOC04_15520, AOC04_20120.
L-Glutamine => 5-Phosphoribosylamine. 5-Phosphoribosylamine + Diphosphate + L-Glutamate <=> L-Glutamine + 5-Phospho-alpha-D-ribose 1-diphosphate + H2O (R01072, EC 2.4.2.14). Catalysed by amidophosphoribosyltransferase: AOC04_10020.
(S)-1-Pyrroline-5-carboxylate <=> L-Glutamate. (S)-1-Pyrroline-5-carboxylate + NAD+ + 2 H2O <=> L-Glutamate + NADH + H+ (R00707, EC 1.2.1.88). Catalysed by RHH-type transcriptional regulator, proline utilization regulon repressor / proline dehydrogenase / delta 1-pyrroline-5-carboxylate dehydrogenase: putA (AOC04_18405).
(S)-1-Pyrroline-5-carboxylate <=> L-Glutamate. (S)-1-Pyrroline-5-carboxylate + NADP+ + 2 H2O <=> L-Glutamate + NADPH + H+ (R00708, EC 1.2.1.88). Catalysed by RHH-type transcriptional regulator, proline utilization regulon repressor / proline dehydrogenase / delta 1-pyrroline-5-carboxylate dehydrogenase: putA.
L-Alanine <=> Pyruvate. L-Alanine + 2-Oxoglutarate <=> Pyruvate + L-Glutamate (R00258, EC 2.6.1.2). Catalysed by alanine-synthesizing transaminase: AOC04_03605.
2-Oxosuccinamate => Oxaloacetate. 2-Oxosuccinamate + H2O <=> Oxaloacetate + Ammonia (R00348, EC 3.5.1.3). Catalysed by omega-amidase: AOC04_01490.
L-Aspartate <=> Oxaloacetate. L-Aspartate + 2-Oxoglutarate <=> Oxaloacetate + L-Glutamate (R00355, EC 2.6.1.1). Catalysed by aspartate aminotransferase: AOC04_12810.
L-Aspartate => Oxaloacetate. L-Aspartate + H2O + Oxygen <=> Oxaloacetate + Ammonia + Hydrogen peroxide (R00357, EC 1.4.3.16). Catalysed by L-aspartate oxidase: AOC04_14870.
L-Asparagine => L-Aspartate. L-Asparagine + H2O <=> L-Aspartate + Ammonia (R00485, EC 3.5.1.1, 3.5.1.38). Catalysed by L-asparaginase: AOC04_19945; glutamin-(asparagin-)ase: AOC04_11755.
L-Aspartate => Fumarate. L-Aspartate <=> Fumarate + Ammonia (R00490, EC 4.3.1.1). Catalysed by aspartate ammonia-lyase: aspA (AOC04_19935).
L-Aspartate <=> L-Asparagine. ATP + L-Aspartate + L-Glutamine + H2O <=> AMP + Diphosphate + L-Asparagine + L-Glutamate (R00578, EC 6.3.5.4). Catalysed by asparagine synthase (glutamine-hydrolysing): AOC04_04740.
L-Aspartate => N6-(1,2-Dicarboxyethyl)-AMP. GTP + IMP + L-Aspartate <=> GDP + Orthophosphate + N6-(1,2-Dicarboxyethyl)-AMP (R01135, EC 6.3.4.4). Catalysed by adenylosuccinate synthase: AOC04_18070.
N6-(1,2-Dicarboxyethyl)-AMP => Fumarate. N6-(1,2-Dicarboxyethyl)-AMP <=> Fumarate + AMP (R01083, EC 4.3.2.2). Catalysed by adenylosuccinate lyase: AOC04_04645.
L-Aspartate => N-Carbamoyl-L-aspartate. Carbamoyl phosphate + L-Aspartate <=> Orthophosphate + N-Carbamoyl-L-aspartate (R01397, EC 2.1.3.2). Catalysed by aspartate carbamoyltransferase catalytic subunit: pyrB (AOC04_21640).
L-Aspartate => N-(L-Arginino)succinate. ATP + L-Citrulline + L-Aspartate <=> AMP + Diphosphate + N-(L-Arginino)succinate (R01954, EC 6.3.4.5). Catalysed by argininosuccinate synthase: AOC04_01805.
N-(L-Arginino)succinate => Fumarate. N-(L-Arginino)succinate <=> Fumarate + L-Arginine (R01086, EC 4.3.2.1). Catalysed by argininosuccinate lyase: AOC04_19620.

## Compounds on the reference map, across all species
Ammonia; Pyruvate; L-Glutamate; 2-Oxoglutarate; Oxaloacetate; L-Alanine; Succinate; L-Aspartate; L-Glutamine; Fumarate; L-Asparagine; Citrate; Carbamoyl phosphate; Succinate semialdehyde; 4-Aminobutanoate; D-Glucosamine 6-phosphate; D-Aspartate; N-Carbamoyl-L-aspartate; 2-Oxoglutaramate; N-Acetyl-L-aspartate; 2-Oxosuccinamate; 5-Phosphoribosylamine; N-(L-Arginino)succinate; N6-(1,2-Dicarboxyethyl)-AMP; (S)-1-Pyrroline-5-carboxylate; N-Acetylaspartylglutamate; beta-Citryl-L-glutamate; N-Acetylaspartylglutamylglutamate

This pathway is Alanine, aspartate and glutamate metabolism - Pseudomonas versuta.
KEGG pathway ppsy00250
Class: Metabolism > Amino acid metabolism

## Modules complete in this genome
GABA (gamma-Aminobutyrate) shunt (M00027)

## Related pathways
Glycolysis / Gluconeogenesis; Citrate cycle (TCA cycle); Arginine biosynthesis; Purine metabolism; Pyrimidine metabolism; Glycine, serine and threonine metabolism; Monobactam biosynthesis; Lysine biosynthesis; Arginine and proline metabolism; Histidine metabolism; beta-Alanine metabolism; Cyanoamino acid metabolism; D-Amino acid metabolism; Glutathione metabolism; Amino sugar and nucleotide sugar metabolism; Pyruvate metabolism; Glyoxylate and dicarboxylate metabolism; Butanoate metabolism; C5-Branched dibasic acid metabolism; Nicotinate and nicotinamide metabolism; Pantothenate and CoA biosynthesis; Porphyrin metabolism; Nitrogen metabolism
